Lipoate biosynthesis in Teredinibacter turnerae T7901

Genome GCF_000023025.1 (Gammaproteobacteria); 2 of 3 orthologous groups present.

- LipA, Lipoate synthase (COG0320; EC 2.8.1.8): TERTU_RS02675 (WP_015820827.1, 326 aa)
  [[Fe-S] cluster scaffold protein carrying a second [4Fe-4S](2+) cluster] + N(6)-octanoyl-L-lysyl-[protein] + 2 oxidized [2Fe-2S]-[ferredoxin] + 2 S-adenosyl-L-methionine + 4 H(+) = [[Fe-S] cluster scaffold protein] + N(6)-[(R)-dihydrolipoyl]-L-lysyl-[protein] + 4 Fe(3+) + 2 hydrogen sulfide + 2 5'-deoxyadenosine + 2 L-methionine + 2 reduced [2Fe-2S]-[ferredoxin]
- LipB, Lipoate-protein ligase B (COG0321; EC 2.3.1.181): TERTU_RS02670 (WP_015817360.1, 204 aa)
  octanoyl-[ACP] + L-lysyl-[protein] = N(6)-octanoyl-L-lysyl-[protein] + holo-[ACP] + H(+)
Not found in this genome: LplA (COG0095)
